Path2Models BMID000000140817: Lipopolysaccharide biosynthesis
Organism: Pseudomonas brassicacearum (strain NFM421)
18 reactions and 15 genes.
The model assigns no subsystems; reactions are grouped by the KEGG pathway of their KEGG reaction, so a group may be only a fragment of its pathway. Arrows are two-way because the pipeline did not curate directions.

- sedoheptulose 7-phosphate(2-) ⇌ D-glycero-beta-D-manno-heptose 7-phosphate in the intracellular. D-glycero-beta-D-manno-heptose-7-phosphate aldose-ketose-isomerase (EC 5.3.1.28), encoded by PSEBR_a4633. KEGG R05645.
- H(+) + D-glycero-beta-D-manno-heptose 1,7-bisphosphate + ADP ⇌ D-glycero-beta-D-manno-heptose 7-phosphate + ATP in the intracellular. ATP:D-glycero-beta-D-manno-heptose 7-phosphate 1-phosphotransferase (EC 2.7.1.167), encoded by PSEBR_a501. KEGG R05646.
- D-glycero-beta-D-manno-heptose 1,7-bisphosphate + H2O ⇌ D-glycero-beta-D-manno-heptose 1-phosphate + phosphate in the intracellular. D-glycero-beta-D-manno-heptose 1,7-bisphosphate 7-phosphohydrolase (EC 3.1.3.82), encoded by PSEBR_a10. KEGG R05647.
- H(+) + D-glycero-beta-D-manno-heptose 1-phosphate + ATP ⇌ diphosphate(3-) + ADP-D-glycero-D-manno-heptose(2-) in the intracellular. ATP:D-glycero-beta-D-manno-heptose 1-phosphate adenylyltransferase (EC 2.7.7.70), encoded by PSEBR_a501. KEGG R05644.
- H(+) + diphosphate(3-) + CMP-3-deoxy-D-manno-octulosonate ⇌ CTP(3-) + 3-deoxy-D-manno-octulosonate in the intracellular. CTP:3-deoxy-D-manno-octulosonate cytidylyltransferase (EC 2.7.7.38), encoded by PSEBR_a4066. KEGG R03351.
- phosphate + 3-deoxy-D-manno-octulosonate ⇌ 8-phosphonato-3-deoxy-D-manno-oct-2-ulosonate(3-) + H2O in the intracellular. 3-Deoxy-D-manno-octulosonate-8-phosphate 8-phosphohydrolase (EC 3.1.3.45), encoded by PSEBR_a850. KEGG R03350.
- D-arabinose 5-phosphate + H2O + phosphoenolpyruvate ⇌ 8-phosphonato-3-deoxy-D-manno-oct-2-ulosonate(3-) + phosphate in the intracellular. phosphoenolpyruvate:D-arabinose-5-phosphate C-(1-carboxyvinyl)transferase (phosphate-hydrolysing, 2-carboxy-2-oxoethyl-forming) (EC 2.5.1.55, 4.1.2.16), encoded by PSEBR_a1084. KEGG R03254.
- (KDO)2-(lauroyl)-lipid IVA + holo-[acyl-carrier protein] ⇌ a dodecanoyl-[acp] + (KDO)2-lipid IVA in the intracellular. R05146 (EC 2.3.1.-), encoded by PSEBR_a13 or PSEBR_a4191. KEGG R05146.
- H(+) + CMP + (KDO)2-lipid IVA ⇌ (KDO)-lipid IVA + CMP-3-deoxy-D-manno-octulosonate in the intracellular. CMP-3-deoxy-D-manno-oct-2-ulosonate:(KDO)-lipid IVA 3-deoxy-D-manno-oct-2-ulosonate transferase (EC 2.4.99.13), encoded by PSEBR_a510. KEGG R05074, R06285.
- H(+) + (KDO)-lipid IVA + CMP ⇌ lipid IVA(4-) + CMP-3-deoxy-D-manno-octulosonate in the intracellular. CMP-3-deoxy-D-manno-oct-2-ulosonate:lipid IVA 3-deoxy-D-manno-oct-2-ulosonate transferase (EC 2.4.99.12), encoded by PSEBR_a510. KEGG R04658.
- H(+) + lipid IVA(4-) + ADP ⇌ lipid A disaccharide + ATP in the intracellular. ATP:2,3,2',3'-tetrakis(3-hydroxytetradecanoyl)-D-glucosaminyl-beta-D-1,6-glucosaminyl-alpha-phosphate 4-O'-phosphotransferase (EC 2.7.1.130), encoded by PSEBR_a4068. KEGG R04657.
- H(+) + lipid A disaccharide + UDP ⇌ UDP-2,3-bis(3-hydroxytetradecanoyl)-D-glucosamine(2-) + lipid X(2-) in the intracellular. UDP-2,3-bis(3-hydroxytetradecanoyl)glucosamine:2,3-bis-(3-hydroxytetradecanoyl)-alpha-D-glucosaminyl-1-phosphate 2,3-bis(3-hydroxytetradecanoyl)-glucosaminyltransferase (EC 2.4.1.182), encoded by PSEBR_a1078. KEGG R04606.
- 2 H(+) + lipid X(2-) + UMP(2-) ⇌ UDP-2,3-bis(3-hydroxytetradecanoyl)-D-glucosamine(2-) + H2O in the intracellular. UDP-2,3-bis[(3R)-3-hydroxymyristoyl]-alpha-D-glucosamine 2,3-bis[(3R)-3-hydroxymyristoyl]-beta-D-glucosaminyl 1-phosphate phosphohydrolase (EC 3.6.1.54), encoded by PSEBR_a3721. KEGG R04549.
- UDP-2,3-bis(3-hydroxytetradecanoyl)-D-glucosamine(2-) + holo-[acyl-carrier protein] ⇌ (3R)-3-Hydroxytetradecanoyl-[acyl-carrier protein] + UDP-3-O-[(3R)-3-hydroxytetradecanoyl]-D-glucosamine(1-) in the intracellular. (3R)-3-hydroxymyristoyl-[acyl-carrier protein]:UDP-3-O-[(3R)-3-hydroxymyristoyl]-alpha-D-glucosamine N-acetyltransferase (EC 2.3.1.191), encoded by PSEBR_a1075. KEGG R04550.
- UDP-3-O-[(3R)-3-hydroxytetradecanoyl]-N-acetyl-alpha-D-glucosamine + holo-[acyl-carrier protein] ⇌ (3R)-3-Hydroxytetradecanoyl-[acyl-carrier protein] + UDP-N-acetyl-alpha-D-glucosamine(2-) in the intracellular. (R)-3-Hydroxytetradecanoly-[acyl-carrier-protein]:UDP-N-acetyl-glucosamine 3-O-(3-hydroxytetradecanoyl)transferase (EC 2.3.1.129), encoded by PSEBR_a1077. KEGG R04567.
- H2O + UDP-3-O-[(3R)-3-hydroxytetradecanoyl]-N-acetyl-alpha-D-glucosamine ⇌ UDP-3-O-[(3R)-3-hydroxytetradecanoyl]-D-glucosamine(1-) + acetate in the intracellular. UDP-3-O-[(3R)-3-hydroxymyristoyl]-N-acetylglucosamine amidohydrolase (EC 3.5.1.108), encoded by PSEBR_a4615. KEGG R04587.
- H2O + D-glycero-alpha-D-manno-heptose 1,7-bisphosphate ⇌ D-glycero-alpha-D-manno-heptose 1-phosphate + phosphate in the intracellular. D-glycero-alpha-D-manno-heptose 1,7-bisphosphate 7-phosphohydrolase (EC 3.1.3.83), encoded by PSEBR_a10. KEGG R09771.
- sedoheptulose 7-phosphate(2-) ⇌ D-glycero-alpha-D-manno-heptose 7-phosphate in the intracellular. D-glycero-alpha-D-manno-heptose 7-phosphate aldose-ketose-isomerase (EC 5.3.1.28), encoded by PSEBR_a4633. KEGG R09769.

Genes: PSEBR_a4066, PSEBR_a850, PSEBR_a4068, PSEBR_a1078, PSEBR_a4633, PSEBR_a10, PSEBR_a501, PSEBR_a13, PSEBR_a4191, PSEBR_a510, PSEBR_a3721, PSEBR_a1084, PSEBR_a1075, PSEBR_a4615, PSEBR_a1077